Organism: Spirodela polyrhiza
Source: MapMan bin assignment (MapMan store resource 545)

Genes assigned to this bin (3):
- spipo7g0045600
- spipo9g0063100
- spipo5g0027900

MapMan bin: External stimuli response > pathogen > effector-triggered immunity (ETI) network > RIN4-RPM1 immune signalling > regulatory factor (RIN4) guarded by RPM1/RPS2 activities
Identifier: 26.9.2.2.2
Parent bin: External stimuli response > pathogen > effector-triggered immunity (ETI) network > RIN4-RPM1 immune signalling
